Peptidoglycan biosynthesis in Aporhodopirellula sallentina SM41

Class: Cell wall biogenesis. Proteins placed by automatic annotation (unreviewed entries).

Member: UDP-N-acetylmuramate dehydrogenase (EC 1.3.1.98). Genes: murB (RSSM_01604, M5ULM6), murB (RSSM_00405, M5UQA8)
  UDP-N-acetyl-alpha-D-muramate + NADP(+) = UDP-N-acetyl-3-O-(1-carboxyvinyl)-alpha-D-glucosamine + NADPH + H(+) [RHEA:12248]
Other members. Genes: RSSM_00913 (M5U8Q4)
